Peptidoglycan recycling in Saezia sanguinis

Class: Cell wall biogenesis. Proteins placed by automatic annotation (unreviewed entries).

Member: anhydro-N-acetylmuramic acid kinase (EC 2.7.1.170). Genes: anmK (CUZ56_02783, A0A433SAB5)
  1,6-anhydro-N-acetyl-beta-muramate + ATP + H2O = N-acetyl-D-muramate 6-phosphate + ADP + H(+) [RHEA:24952]
Member: UDP-N-acetylmuramate L-alanyl-gamma-D-glutamyl-meso-2,6-diaminoheptanedioate ligase (EC 6.3.2.45). Genes: mpl (CUZ56_00448, A0A433SGZ1)
  UDP-N-acetyl-alpha-D-muramate + L-alanyl-gamma-D-glutamyl-meso-2,6-diaminopimelate + ATP = UDP-N-acetyl-alpha-D-muramoyl-L-alanyl-gamma-D-glutamyl-meso-2,6-diaminopimelate + ADP + phosphate + H(+) [RHEA:29563]
Other members. Genes: nagZ_2 (CUZ56_02130, A0A433SCP3)
